Organism: Christiangramia sabulilitoris. Proteins placed by automatic annotation (unreviewed entries).

Sub-pathway: L-histidine from 5-phospho-alpha-D-ribose 1-diphosphate
Step 1 of 9: ATP phosphoribosyltransferase (EC 2.4.2.17). Genes: hisG (FGM01_00380, A0A550I5W4)
  1-(5-phospho-beta-D-ribosyl)-ATP + diphosphate = 5-phospho-alpha-D-ribose 1-diphosphate + ATP [RHEA:18473]
Step 3 of 9: phosphoribosyl-AMP cyclohydrolase (EC 3.5.4.19); phosphoribosyl-ATP diphosphatase (EC 3.6.1.31). Genes: hisI (FGM01_00420, A0A550I5X6)
  1-(5-phospho-beta-D-ribosyl)-5'-AMP + H2O = 1-(5-phospho-beta-D-ribosyl)-5-[(5-phospho-beta-D-ribosylamino)methylideneamino]imidazole-4-carboxamide [RHEA:20049]
  1-(5-phospho-beta-D-ribosyl)-ATP + H2O = 1-(5-phospho-beta-D-ribosyl)-5'-AMP + diphosphate + H(+) [RHEA:22828]
Step 4 of 9: 1-(5-phosphoribosyl)-5-[(5-phosphoribosylamino)methylideneamino]imidazole-4-carboxamide isomerase (EC 5.3.1.16). Genes: hisA (FGM01_00405, A0A550I5X5)
  1-(5-phospho-beta-D-ribosyl)-5-[(5-phospho-beta-D-ribosylamino)methylideneamino]imidazole-4-carboxamide = 5-[(5-phospho-1-deoxy-D-ribulos-1-ylimino)methylamino]-1-(5-phospho-beta-D-ribosyl)imidazole-4-carboxamide [RHEA:15469]
Step 5 of 9: imidazole glycerol-phosphate synthase (EC 4.3.2.10). Genes: hisF (FGM01_00415, A0A550I5Y0)
  5-[(5-phospho-1-deoxy-D-ribulos-1-ylimino)methylamino]-1-(5-phospho-beta-D-ribosyl)imidazole-4-carboxamide + L-glutamine = D-erythro-1-(imidazol-4-yl)glycerol 3-phosphate + 5-amino-1-(5-phospho-beta-D-ribosyl)imidazole-4-carboxamide + L-glutamate + H(+) [RHEA:24793]
Step 5 of 9: imidazole glycerol-phosphate synthase (EC 4.3.2.10); glutaminase (EC 3.5.1.2). Genes: hisH (FGM01_00400, A0A550I5X7)
  5-[(5-phospho-1-deoxy-D-ribulos-1-ylimino)methylamino]-1-(5-phospho-beta-D-ribosyl)imidazole-4-carboxamide + L-glutamine = D-erythro-1-(imidazol-4-yl)glycerol 3-phosphate + 5-amino-1-(5-phospho-beta-D-ribosyl)imidazole-4-carboxamide + L-glutamate + H(+) [RHEA:24793]
  L-glutamine + H2O = L-glutamate + NH4(+) [RHEA:15889]
Step 6 of 9: imidazoleglycerol-phosphate dehydratase (EC 4.2.1.19); histidinol-phosphatase (EC 3.1.3.15). Genes: hisB (FGM01_00395, A0A550I6E3)
  D-erythro-1-(imidazol-4-yl)glycerol 3-phosphate = 3-(imidazol-4-yl)-2-oxopropyl phosphate + H2O [RHEA:11040]
  L-histidinol phosphate + H2O = L-histidinol + phosphate [RHEA:14465]
Step 7 of 9: histidinol-phosphate transaminase (EC 2.6.1.9). Genes: hisC (FGM01_00390, A0A550I5Z2)
  L-histidinol phosphate + 2-oxoglutarate = 3-(imidazol-4-yl)-2-oxopropyl phosphate + L-glutamate [RHEA:23744]
Step 9 of 9: histidinol dehydrogenase (EC 1.1.1.23). Genes: hisD (FGM01_00385, A0A550I5Y2)
  L-histidinol + 2 NAD(+) + H2O = L-histidine + 2 NADH + 3 H(+) [RHEA:20641]

Pathway: L-histidine biosynthesis (amino-acid biosynthesis) in Christiangramia sabulilitoris.
